Folate metabolism in Curtobacterium flaccumfaciens MEB126
Subsystem of AGORA2 Curtobacterium flaccumfaciens MEB126, a genome-scale metabolic model of Curtobacterium flaccumfaciens MEB126, version 2.01. It holds 20 reactions and 14 genes.

reaction | equation | compartment | EC | gene rule | PMID
ADCS: 4-amino-4-deoxychorismate synthase | chorismate + L-glutamine → 4-amino-4-deoxychorismate + L-glutamate | cytosol | 2.6.1.85 | Curtobacterium_flaccumfaciens_MEB126__.RAST.CDS.1997 or Curtobacterium_flaccumfaciens_MEB126__.RAST.CDS.1997 or Curtobacterium_flaccumfaciens_MEB126__.RAST.CDS.421 | -
ADCL: 4-aminobenzoate synthase | 4-amino-4-deoxychorismate → 4-Aminobenzoate + proton + Pyruvate | cytosol | 4.1.3.38 | Curtobacterium_flaccumfaciens_MEB126__.RAST.CDS.405 | -
DHPS: dihydropteroate synthase | 2-Amino-4-hydroxy-6-hydroxymethyl-7,8-dihydropteridine + 4-Aminobenzoate → Dihydropteroate + Water | cytosol | 2.5.1.15 | Curtobacterium_flaccumfaciens_MEB126__.RAST.CDS.3486 | -
DHFS: dihydrofolate synthase | ATP + Dihydropteroate + L-glutamate → ADP + 7,8-Dihydrofolate + proton + hydrogenphosphate | cytosol | 6.3.2.12 | Curtobacterium_flaccumfaciens_MEB126__.RAST.CDS.443 and Curtobacterium_flaccumfaciens_MEB126__.RAST.CDS.443 | -
DHFOR2: dihydrofolate reductase | 7,8-Dihydrofolate + Nicotinamide adenine dinucleotide phosphate ⇌ Folate + Nicotinamide adenine dinucleotide phosphate - reduced | cytosol | 1.5.1.3 | Curtobacterium_flaccumfaciens_MEB126__.RAST.CDS.3515 or Curtobacterium_flaccumfaciens_MEB126__.RAST.CDS.374 or Curtobacterium_flaccumfaciens_MEB126__.RAST.CDS.2188 | -
DHFR: Dihydrofolate Reductase | 7,8-Dihydrofolate + proton + Nicotinamide adenine dinucleotide phosphate - reduced ⇌ Nicotinamide adenine dinucleotide phosphate + 5,6,7,8-Tetrahydrofolate | cytosol | 1.5.1.3 | Curtobacterium_flaccumfaciens_MEB126__.RAST.CDS.3515 or Curtobacterium_flaccumfaciens_MEB126__.RAST.CDS.2188 or Curtobacterium_flaccumfaciens_MEB126__.RAST.CDS.374 | -
FPGS_tm: TetrahydrofolateL-glutamate gamma-ligase (ADP-forming) | ATP + L-glutamate + 5,6,7,8-Tetrahydrofolate → ADP + proton + hydrogenphosphate + Tetrahydrofolyl-[Glu](2) | cytosol | 6.3.2.17 | Curtobacterium_flaccumfaciens_MEB126__.RAST.CDS.443 and Curtobacterium_flaccumfaciens_MEB126__.RAST.CDS.443 | -
FOLD3: dihydropteroate synthase | 2-Amino-4-hydroxy-6-hydroxymethyl-7,8-dihydropteridine diphosphate + 4-Aminobenzoate → Dihydropteroate + Diphosphate | cytosol | 2.5.1.15 | Curtobacterium_flaccumfaciens_MEB126__.RAST.CDS.3486 | -
FPGS7: Folylpolyglutamate Synthetase (10Fthf) | 10-Formyltetrahydrofolate + ATP + 4 L-glutamate → 10-formyltetrahydrofolate-[Glu](5) + ADP + 3 Water + proton + hydrogenphosphate | cytosol | 6.3.2.17 | Curtobacterium_flaccumfaciens_MEB126__.RAST.CDS.443 and Curtobacterium_flaccumfaciens_MEB126__.RAST.CDS.443 | -
DHNPA: dihydroneopterin aldolase | Dihydroneopterin → 2-Amino-4-hydroxy-6-hydroxymethyl-7,8-dihydropteridine + glycolaldehyde | cytosol | 4.1.2.25 | Curtobacterium_flaccumfaciens_MEB126__.RAST.CDS.3485 | -
HPPK: 2-amino-4-hydroxy-6-hydroxymethyldihydropteridine diphosphokinase | 2-Amino-4-hydroxy-6-hydroxymethyl-7,8-dihydropteridine + ATP → 2-Amino-4-hydroxy-6-hydroxymethyl-7,8-dihydropteridine diphosphate + AMP + proton | cytosol | 2.7.6.3 | Curtobacterium_flaccumfaciens_MEB126__.RAST.CDS.3484 | -
FTHFCL: 5-Formethyltetrahydrofolate Cyclo-Ligase | 5-formyltetrahydrofolate(2-) + ATP → ADP + 5,10-Methenyltetrahydrofolate + hydrogenphosphate | cytosol | 6.3.3.2 | Curtobacterium_flaccumfaciens_MEB126__.RAST.CDS.2042 | -
MTHFC: Methenyltetrahydrofolate Cyclohydrolase | Water + 5,10-Methenyltetrahydrofolate ⇌ 10-Formyltetrahydrofolate + proton | cytosol | 3.5.4.9 | Curtobacterium_flaccumfaciens_MEB126__.RAST.CDS.1103 and Curtobacterium_flaccumfaciens_MEB126__.RAST.CDS.1103 | -
FTHFD: formyltetrahydrofolate deformylase | 10-Formyltetrahydrofolate + Water → Formate + proton + 5,6,7,8-Tetrahydrofolate | cytosol | 3.5.1.10 | Curtobacterium_flaccumfaciens_MEB126__.RAST.CDS.1096 | -
MTHFD: Methylenetetrahydrofolate Dehydrogenase (NADP) | 5,10-Methylenetetrahydrofolate + Nicotinamide adenine dinucleotide phosphate ⇌ 5,10-Methenyltetrahydrofolate + Nicotinamide adenine dinucleotide phosphate - reduced | cytosol | 1.5.1.5 | Curtobacterium_flaccumfaciens_MEB126__.RAST.CDS.1103 and Curtobacterium_flaccumfaciens_MEB126__.RAST.CDS.1103 | -
METFR: methylenetetrahydrofolate reductase NADPH2 | 5-Methyltetrahydrofolate + Nicotinamide adenine dinucleotide phosphate ⇌ 2 proton + 5,10-Methylenetetrahydrofolate + Nicotinamide adenine dinucleotide phosphate - reduced | cytosol | 1.5.1.20 | - | -
r0120: GTP 7, 8-8, 9-Dihydrolase | GTP + Water → Formamidopyrimidine nucleoside triphosphate | cytosol | 3.5.4.16 | Curtobacterium_flaccumfaciens_MEB126__.RAST.CDS.2861 | -
r0775: Formamidopyrimidine Nucleoside Triphosphate 7, 8-8, 9-Dihydrolase | Formamidopyrimidine nucleoside triphosphate + Water → 2,5-Diaminopyrimidine nucleoside triphosphate + Formate + proton | cytosol | 3.5.4.16 | Curtobacterium_flaccumfaciens_MEB126__.RAST.CDS.2861 | -
r0777: GTP 7, 8-8, 9-Dihydrolase | 2,5-Diaminopyrimidine nucleoside triphosphate → 2,5-Diamino-6-(5-triphosphoryl-3,4-trihydroxy-2-oxopentyl)- amino-4-oxopyrimidine | cytosol | 3.5.4.16 | Curtobacterium_flaccumfaciens_MEB126__.RAST.CDS.2861 | -
r0708: 2-Amino-4-Hydroxy-6- (Erythro-1, 2, 3-Trihydroxypropyl) Dihydropteridine Triphosphate 7, 8-8, 9-Dihydrolase | 7,8-dihydroneopterin 3-triphosphate(4-) + Water → 2,5-Diamino-6-(5-triphosphoryl-3,4-trihydroxy-2-oxopentyl)- amino-4-oxopyrimidine | cytosol | 3.5.4.16 | Curtobacterium_flaccumfaciens_MEB126__.RAST.CDS.2861 | -